TRNA-queuosine biosynthesis in Aestuariibaculum sediminum

Class: tRNA modification. Proteins placed by automatic annotation (unreviewed entries).

Member: tRNA-guanosine(34) preQ1 transglycosylase (EC 2.4.2.29). Genes: tgt (ICJ83_07750, A0A8J6Q6P4)
  7-aminomethyl-7-carbaguanine + guanosine(34) in tRNA = 7-aminomethyl-7-carbaguanosine(34) in tRNA + guanine [RHEA:24104]
Member: S-adenosylmethionine:tRNA ribosyltransferase-isomerase (EC 2.4.99.17). Genes: queA (ICJ83_12075, A0A8J6Q9X8)
  7-aminomethyl-7-carbaguanosine(34) in tRNA + S-adenosyl-L-methionine = epoxyqueuosine(34) in tRNA + adenine + L-methionine + 2 H(+) [RHEA:32155]
Member: epoxyqueuosine reductase (EC 1.17.99.6). Genes: queG (ICJ83_15235, A0A8J6U8U9)
  epoxyqueuosine(34) in tRNA + AH2 = queuosine(34) in tRNA + A + H2O [RHEA:32159]
